Organism: Oryza alta
Source: MapMan bin assignment (PLAZA 5.0)

Genes assigned to this bin (2):
- GWHGAZTO046448
- GWHGAZTO093362

MapMan bin: Protein biosynthesis > ribosome biogenesis > large ribosomal subunit (LSU) > LSU proteome > component RPP1
Identifier: 17.1.2.1.46
Parent bin: Protein biosynthesis > ribosome biogenesis > large ribosomal subunit (LSU) > LSU proteome
